One subsystem of AGORA2 Collinsella aerofaciens ERR2221153, a genome-scale metabolic model of Collinsella aerofaciens ERR2221153, version 2.01: 5 reactions.

reaction | equation | compartment | EC | gene rule | PMID
anthranilate synthase | chorismate + L-glutamine -> anthranilate + L-glutamate + H+ + Pyruvate | cytosol | 4.1.3.27 | - | -
anthranilate phosphoribosyltransferase | anthranilate + 5-Phospho-alpha-D-ribose 1-diphosphate -> Diphosphate + N-(5-Phospho-D-ribosyl)anthranilate | cytosol | 2.4.2.18 | - | -
phosphoribosylanthranilate isomerase | N-(5-Phospho-D-ribosyl)anthranilate <-> 1-(2-Carboxyphenylamino)-1-deoxy-D-ribulose 5-phosphate | cytosol | 5.3.1.24 | - | -
indole-3-glycerol-phosphate synthase | 1-(2-Carboxyphenylamino)-1-deoxy-D-ribulose 5-phosphate + H+ -> C-(3-Indolyl)-glycerol 3-phosphate + CO2 + H2O | cytosol | 4.1.1.48 | - | -
tryptophan synthase (indoleglycerol phosphate) | C-(3-Indolyl)-glycerol 3-phosphate + L-serine -> Glyceraldehyde 3-phosphate + H2O + L-tryptophan | cytosol | 4.2.1.20 | - | -

Subsystem: Tryptophan metabolism